Organism: Diaphorobacter nitroreducens SL-205, genome GCF_002214645.1 (Betaproteobacteria); 7 of 9 orthologous groups of one pathway present.

- FolE, GTP cyclohydrolase I (COG0302; EC 3.5.4.16): BA022_RS10940 (WP_011804323.1, 241 aa)
- NIF3, GTP cyclohydrolase II (COG0327; EC 3.5.4.16): BA022_RS11245 (WP_088887545.1, 254 aa)
- FolB, Dihydroneopterin aldolase (COG1539; EC 4.1.2.25): BA022_RS12710 (WP_011803955.1, 123 aa)
- FolK, 7,8-dihydro-6-hydroxymethylpterin-pyrophosphokinase (COG0801; EC 2.7.6.3): BA022_RS01655 (WP_088886361.1, 172 aa)
- FolP, Dihydropteroate synthase (COG0294; EC 2.5.1.15): BA022_RS06825 (WP_088886979.1, 283 aa)
- FolC, Folylpolyglutamate synthase/Dihydrofolate synthase (COG0285; EC 6.3.2.12;EC 6.3.2.17): BA022_RS02595 (WP_088886463.1, 441 aa)
- FolA, Dihydrofolate reductase (COG0262; EC 1.5.1.3): BA022_RS05100 (WP_088886762.1, 193 aa), BA022_RS08445 (WP_088887182.1, 164 aa)
Not found in this genome: FolE2 (COG1469), PhoA (COG1785)

Pathway or system: Folate biosynthesis.
